Organism: Cupriavidus pauculus. Proteins placed by automatic annotation (unreviewed entries).

Sub-pathway: acetyl-CoA from acetate
Step 1 of 2: acetate kinase (EC 2.7.2.1). Genes: ackA (CYJ10_03965, A0A2N5CJP8), ackA (EHF44_02585, A0A3G8GW08), ackA (FOB72_20185, A0A5P2HA03)
  acetate + ATP = acetyl phosphate + ADP [RHEA:11352]

Pathway: acetyl-CoA biosynthesis (metabolic intermediate biosynthesis) in Cupriavidus pauculus.
